Clusters of the STRING functional association network
Organism: Pseudomonas jinjuensis
Each line gives the genes, then the name.

SDN11340.1 (DNA-nicking endonuclease, Smr domain); SDN11366.1 (Hypothetical protein); SDN11394.1 (Nicotinamidase-related amidase); SDN12130.1 (Hypothetical protein); nudC (NAD+ diphosphatase); SDN08001.1 (Uncharacterized integral membrane protein); SDN08030.1 (Lipopolysaccharide biosynthesis regulator YciM, contains six TPR domai); nadA (Quinolinate synthetase); nadK (NAD+ kinase); SDN35062.1 (Nicotinamide-nucleotide amidase); SDN52635.1 (NAD(P) transhydrogenase subunit alpha); SDN52672.1 (NAD(P) transhydrogenase subunit alpha); SDN52702.1 (NAD(P) transhydrogenase subunit beta); SDN67039.1 (Nicotinamidase/pyrazinamidase); SDN62778.1 (Nicotinate phosphoribosyltransferase); SDN63092.1 (Protein of unknown function); SDN63120.1 (Hypothetical protein); SDN63160.1 (Putative membrane protein); SDN63200.1 (Hypothetical protein); SDN63227.1 (Putative NADH-flavin reductase); SDN79696.1 (Iron-containing redox enzyme); SDN79730.1 (Methylase of polypeptide chain release factors); SDN79766.1 (Conserved hypothetical protein); SDN79805.1 (Hypothetical protein); ku (DNA end-binding protein Ku); SDN79870.1 (Uncharacterized conserved protein YecE, DUF72 family); SDN79897.1 (Threonine dehydrogenase); SDN77809.1 (2-polyprenyl-6-hydroxyphenyl methylase / 3-demethylubiquinone-9 3-meth); SDN95360.1 (L-aspartate oxidase); SDO09156.1 (Transcriptional regulator of competence genes, TfoX/Sxy family); SDO03078.1 (Glyoxalase/Bleomycin resistance protein/Dioxygenase superfamily protei); SDO16380.1 (Peptidase family M48); SDO23975.1 (Membrane protein); SDO24026.1 (Hypothetical protein); SDO24055.1 (Hypothetical protein); SDO68826.1 (Low affinity Fe/Cu permease); SDO70301.1 (DNA topoisomerase-1); SDO70331.1 (Uncharacterized membrane protein YcaP, DUF421 family); SDO70360.1 (Glyoxalase superfamily enzyme, possibly 3-demethylubiquinone-9 3-methy); SDO70461.1 (Uncharacterized conserved protein); SDO70489.1 (PhnB protein); SDO67290.1 (Metallothionein); SDO67317.1 (Amidohydrolase, PncC family); SDO67356.1 (Hypothetical protein); SDO67389.1 (Putative membrane protein); SDO68355.1 (NAD(P)-dependent dehydrogenase, short-chain alcohol dehydrogenase fami); SDO77540.1 (NAD-dependent deacetylase); SDO79990.1 (Nicotinate-nucleotide pyrophosphorylase [carboxylating]); nadE (NAD+ synthase); SDO97143.1 (RNA polymerase sigma-70 factor, ECF subfamily); SDO97167.1 (Conserved hypothetical protein); SDO97196.1 (Uncharacterized conserved protein); pncB (Nicotinate phosphoribosyltransferase); SDP03442.1 (Uncharacterized conserved protein); SDP03470.1 (Hypothetical protein); SDP10293.1 (Hypothetical protein); trmJ (tRNA (cytidine32/uridine32-2'-O)-methyltransferase); SDP22091.1 (PhnB protein) -> Mixed, incl. Pyridine nucleotide metabolic process, and PhnB-like
SDN11340.1 (DNA-nicking endonuclease, Smr domain); SDN11366.1 (Hypothetical protein); SDN11394.1 (Nicotinamidase-related amidase); nudC (NAD+ diphosphatase); nadA (Quinolinate synthetase); nadK (NAD+ kinase); SDN35062.1 (Nicotinamide-nucleotide amidase); SDN52635.1 (NAD(P) transhydrogenase subunit alpha); SDN52672.1 (NAD(P) transhydrogenase subunit alpha); SDN52702.1 (NAD(P) transhydrogenase subunit beta); SDN67039.1 (Nicotinamidase/pyrazinamidase); SDN62778.1 (Nicotinate phosphoribosyltransferase); SDN63092.1 (Protein of unknown function); SDN63120.1 (Hypothetical protein); SDN63160.1 (Putative membrane protein); SDN79696.1 (Iron-containing redox enzyme); SDN79730.1 (Methylase of polypeptide chain release factors); SDN79766.1 (Conserved hypothetical protein); SDN79805.1 (Hypothetical protein); ku (DNA end-binding protein Ku); SDN79870.1 (Uncharacterized conserved protein YecE, DUF72 family); SDN79897.1 (Threonine dehydrogenase); SDN95360.1 (L-aspartate oxidase); SDO09156.1 (Transcriptional regulator of competence genes, TfoX/Sxy family); SDO03078.1 (Glyoxalase/Bleomycin resistance protein/Dioxygenase superfamily protei); SDO16380.1 (Peptidase family M48); SDO23975.1 (Membrane protein); SDO24026.1 (Hypothetical protein); SDO24055.1 (Hypothetical protein); SDO68826.1 (Low affinity Fe/Cu permease); SDO70301.1 (DNA topoisomerase-1); SDO70331.1 (Uncharacterized membrane protein YcaP, DUF421 family); SDO67290.1 (Metallothionein); SDO67317.1 (Amidohydrolase, PncC family); SDO67356.1 (Hypothetical protein); SDO67389.1 (Putative membrane protein); SDO68355.1 (NAD(P)-dependent dehydrogenase, short-chain alcohol dehydrogenase fami); SDO77540.1 (NAD-dependent deacetylase); SDO79990.1 (Nicotinate-nucleotide pyrophosphorylase [carboxylating]); nadE (NAD+ synthase); pncB (Nicotinate phosphoribosyltransferase); trmJ (tRNA (cytidine32/uridine32-2'-O)-methyltransferase) -> Mixed, incl. Pyridine nucleotide metabolic process, and Ferritin-like
SDN11340.1 (DNA-nicking endonuclease, Smr domain); SDN11366.1 (Hypothetical protein); SDN11394.1 (Nicotinamidase-related amidase); nudC (NAD+ diphosphatase); nadA (Quinolinate synthetase); nadK (NAD+ kinase); SDN35062.1 (Nicotinamide-nucleotide amidase); SDN52635.1 (NAD(P) transhydrogenase subunit alpha); SDN52672.1 (NAD(P) transhydrogenase subunit alpha); SDN52702.1 (NAD(P) transhydrogenase subunit beta); SDN67039.1 (Nicotinamidase/pyrazinamidase); SDN62778.1 (Nicotinate phosphoribosyltransferase); SDN63092.1 (Protein of unknown function); SDN63120.1 (Hypothetical protein); SDN95360.1 (L-aspartate oxidase); SDO09156.1 (Transcriptional regulator of competence genes, TfoX/Sxy family); SDO03078.1 (Glyoxalase/Bleomycin resistance protein/Dioxygenase superfamily protei); SDO16380.1 (Peptidase family M48); SDO67290.1 (Metallothionein); SDO67317.1 (Amidohydrolase, PncC family); SDO67356.1 (Hypothetical protein); SDO77540.1 (NAD-dependent deacetylase); SDO79990.1 (Nicotinate-nucleotide pyrophosphorylase [carboxylating]); nadE (NAD+ synthase); pncB (Nicotinate phosphoribosyltransferase); trmJ (tRNA (cytidine32/uridine32-2'-O)-methyltransferase) -> Mixed, incl. Pyridine nucleotide metabolic process, and NADPH regeneration
nudC (NAD+ diphosphatase); nadA (Quinolinate synthetase); nadK (NAD+ kinase); SDN35062.1 (Nicotinamide-nucleotide amidase); SDN52635.1 (NAD(P) transhydrogenase subunit alpha); SDN52672.1 (NAD(P) transhydrogenase subunit alpha); SDN52702.1 (NAD(P) transhydrogenase subunit beta); SDN67039.1 (Nicotinamidase/pyrazinamidase); SDN62778.1 (Nicotinate phosphoribosyltransferase); SDN63092.1 (Protein of unknown function); SDN63120.1 (Hypothetical protein); SDN95360.1 (L-aspartate oxidase); SDO09156.1 (Transcriptional regulator of competence genes, TfoX/Sxy family); SDO67290.1 (Metallothionein); SDO67317.1 (Amidohydrolase, PncC family); SDO67356.1 (Hypothetical protein); SDO77540.1 (NAD-dependent deacetylase); SDO79990.1 (Nicotinate-nucleotide pyrophosphorylase [carboxylating]); nadE (NAD+ synthase); pncB (Nicotinate phosphoribosyltransferase); trmJ (tRNA (cytidine32/uridine32-2'-O)-methyltransferase) -> Mixed, incl. Pyridine nucleotide metabolic process, and NAD(P)+ transhydrogenase activity
nudC (NAD+ diphosphatase); nadA (Quinolinate synthetase); SDN35062.1 (Nicotinamide-nucleotide amidase); SDN67039.1 (Nicotinamidase/pyrazinamidase); SDN62778.1 (Nicotinate phosphoribosyltransferase); SDN95360.1 (L-aspartate oxidase); SDO67290.1 (Metallothionein); SDO67317.1 (Amidohydrolase, PncC family); SDO67356.1 (Hypothetical protein); SDO79990.1 (Nicotinate-nucleotide pyrophosphorylase [carboxylating]); pncB (Nicotinate phosphoribosyltransferase); trmJ (tRNA (cytidine32/uridine32-2'-O)-methyltransferase) -> Pyridine nucleotide metabolic process, and tRNA nucleoside ribose methylation
nudC (NAD+ diphosphatase); nadA (Quinolinate synthetase); SDN35062.1 (Nicotinamide-nucleotide amidase); SDN95360.1 (L-aspartate oxidase); SDO79990.1 (Nicotinate-nucleotide pyrophosphorylase [carboxylating]); pncB (Nicotinate phosphoribosyltransferase) -> Pyridine nucleotide metabolic process
nadK (NAD+ kinase); SDN52635.1 (NAD(P) transhydrogenase subunit alpha); SDN52672.1 (NAD(P) transhydrogenase subunit alpha); SDN52702.1 (NAD(P) transhydrogenase subunit beta); nadE (NAD+ synthase) -> NAD(P)+ transhydrogenase activity, and NAD kinase
SDN63160.1 (Putative membrane protein); SDN79696.1 (Iron-containing redox enzyme); SDN79730.1 (Methylase of polypeptide chain release factors); SDN79766.1 (Conserved hypothetical protein); SDN79805.1 (Hypothetical protein); ku (DNA end-binding protein Ku); SDN79870.1 (Uncharacterized conserved protein YecE, DUF72 family); SDN79897.1 (Threonine dehydrogenase); SDO23975.1 (Membrane protein); SDO24026.1 (Hypothetical protein); SDO24055.1 (Hypothetical protein); SDO68826.1 (Low affinity Fe/Cu permease); SDO70301.1 (DNA topoisomerase-1); SDO70331.1 (Uncharacterized membrane protein YcaP, DUF421 family); SDO67389.1 (Putative membrane protein); SDO68355.1 (NAD(P)-dependent dehydrogenase, short-chain alcohol dehydrogenase fami) -> Mixed, incl. Ferritin-like, and Cell killing
SDN63160.1 (Putative membrane protein); SDN79696.1 (Iron-containing redox enzyme); SDN79730.1 (Methylase of polypeptide chain release factors); SDN79766.1 (Conserved hypothetical protein); SDN79870.1 (Uncharacterized conserved protein YecE, DUF72 family); SDN79897.1 (Threonine dehydrogenase); SDO68826.1 (Low affinity Fe/Cu permease); SDO70301.1 (DNA topoisomerase-1); SDO70331.1 (Uncharacterized membrane protein YcaP, DUF421 family); SDO67389.1 (Putative membrane protein); SDO68355.1 (NAD(P)-dependent dehydrogenase, short-chain alcohol dehydrogenase fami) -> Mixed, incl. Domain of unknown function DUF4142, and Cell killing
SDN79870.1 (Uncharacterized conserved protein YecE, DUF72 family); SDN79897.1 (Threonine dehydrogenase); SDO70301.1 (DNA topoisomerase-1); SDO70331.1 (Uncharacterized membrane protein YcaP, DUF421 family); SDO68355.1 (NAD(P)-dependent dehydrogenase, short-chain alcohol dehydrogenase fami) -> Mixed, incl. UPF0759 superfamily, and Protein of unknown function DUF421
SDN12130.1 (Hypothetical protein); SDN08001.1 (Uncharacterized integral membrane protein); SDN08030.1 (Lipopolysaccharide biosynthesis regulator YciM, contains six TPR domai); SDN63200.1 (Hypothetical protein); SDN63227.1 (Putative NADH-flavin reductase); SDN77809.1 (2-polyprenyl-6-hydroxyphenyl methylase / 3-demethylubiquinone-9 3-meth); SDO70360.1 (Glyoxalase superfamily enzyme, possibly 3-demethylubiquinone-9 3-methy); SDO70461.1 (Uncharacterized conserved protein); SDO70489.1 (PhnB protein); SDO97143.1 (RNA polymerase sigma-70 factor, ECF subfamily); SDO97167.1 (Conserved hypothetical protein); SDO97196.1 (Uncharacterized conserved protein); SDP03442.1 (Uncharacterized conserved protein); SDP03470.1 (Hypothetical protein); SDP10293.1 (Hypothetical protein); SDP22091.1 (PhnB protein) -> Mixed, incl. PhnB-like, and YCII-related
SDO70360.1 (Glyoxalase superfamily enzyme, possibly 3-demethylubiquinone-9 3-methy); SDO70461.1 (Uncharacterized conserved protein); SDO70489.1 (PhnB protein); SDO97143.1 (RNA polymerase sigma-70 factor, ECF subfamily); SDO97167.1 (Conserved hypothetical protein); SDO97196.1 (Uncharacterized conserved protein); SDP22091.1 (PhnB protein) -> PhnB-like, and YCII-related
SDN12130.1 (Hypothetical protein); SDN63200.1 (Hypothetical protein); SDN63227.1 (Putative NADH-flavin reductase); SDN77809.1 (2-polyprenyl-6-hydroxyphenyl methylase / 3-demethylubiquinone-9 3-meth); SDP10293.1 (Hypothetical protein) -> Mixed, incl. NAD(P)H-binding , and 3-demethylubiquinone-9 3-methyltransferase
SDN09795.1 (Arginine/ornithine transport system substrate-binding protein); SDN09828.1 (L-arginine ABC transporter membrane protein); SDN09853.1 (L-arginine ABC transporter membrane protein); SDN09880.1 (Hypothetical protein); SDN09910.1 (L-arginine ABC transporter ATP-binding protein); SDN15734.1 (Polar amino acid transport system substrate-binding protein); SDN25891.1 (Cystine transport system ATP-binding protein); SDN25921.1 (Cystine transport system permease protein); SDN25952.1 (Cystine transport system substrate-binding protein); SDN48558.1 (Amino acid transporter); SDN54985.1 (Polar amino acid transport system substrate-binding protein); SDN55021.1 (Polar amino acid transport system permease protein); SDN55051.1 (Polar amino acid transport system permease protein); SDN55088.1 (Polar amino acid transport system ATP-binding protein); SDN66234.1 (Polar amino acid transport system permease protein); SDN66261.1 (Polar amino acid transport system permease protein); SDN66290.1 (Polar amino acid transport system ATP-binding protein); SDN66325.1 (Polar amino acid transport system substrate-binding protein); SDN96195.1 (Polar amino acid transport system substrate-binding protein); SDO05394.1 (Cache domain-containing protein); SDO05424.1 (DNA-binding transcriptional regulator, FadR family); SDO05459.1 (Polar amino acid transport system substrate-binding protein); SDO05493.1 (Glutamine synthetase); SDO05524.1 (GMP synthase-Glutamine amidotransferase); SDO05555.1 (MioC protein); SDO06837.1 (Hypothetical protein); SDO06864.1 (Protein of unknown function); SDO06896.1 (Histidine transport system ATP-binding protein/arginine/ornithine tran); SDO06931.1 (Histidine transport system permease protein/arginine/ornithine transpo); SDO06961.1 (Histidine transport system permease protein); SDO06987.1 (Histidine transport system substrate-binding protein/arginine/ornithin); SDO17759.1 (Amino acid ABC transporter ATP-binding protein, PAAT family); SDO17790.1 (General L-amino acid transport system permease protein); SDO17819.1 (General L-amino acid transport system permease protein); SDO17848.1 (General L-amino acid transport system substrate-binding protein); SDO14107.1 (Histidine transport system ATP-binding protein); SDO14128.1 (Histidine transport system permease protein); SDO14157.1 (Histidine transport system permease protein); SDO14170.1 (Histidine transport system substrate-binding protein); SDO33462.1 (Polar amino acid transport system substrate-binding protein); SDO50370.1 (Polar amino acid transport system substrate-binding protein); SDO51087.1 (Amino acid ABC transporter ATP-binding protein, PAAT family); SDO51116.1 (Amino acid ABC transporter substrate-binding protein, PAAT family); SDO51149.1 (Polar amino acid transport system permease protein); SDO51179.1 (Polar amino acid transport system permease protein); SDO83209.1 (Glutamate/aspartate transport system substrate-binding protein); SDO83241.1 (Glutamate/aspartate transport system permease protein); SDO83264.1 (Glutamate/aspartate transport system permease protein); SDO83292.1 (L-glutamate ABC transporter ATP-binding protein); SDO92356.1 (Hypothetical protein); SDP05880.1 (Glutamate/aspartate transport system substrate-binding protein); SDP05653.1 (Amino acid ABC transporter ATP-binding protein, PAAT family); SDP05683.1 (Polar amino acid transport system permease protein); SDP05711.1 (Polar amino acid transport system substrate-binding protein) -> Amino acid ABC transporter, permease protein, 3-TM domain, and Solute-binding protein family 3/N-terminal domain of MltF
SDN09795.1 (Arginine/ornithine transport system substrate-binding protein); SDN09828.1 (L-arginine ABC transporter membrane protein); SDN09853.1 (L-arginine ABC transporter membrane protein); SDN09880.1 (Hypothetical protein); SDN09910.1 (L-arginine ABC transporter ATP-binding protein); SDN15734.1 (Polar amino acid transport system substrate-binding protein); SDN25891.1 (Cystine transport system ATP-binding protein); SDN25921.1 (Cystine transport system permease protein); SDN25952.1 (Cystine transport system substrate-binding protein); SDN54985.1 (Polar amino acid transport system substrate-binding protein); SDN55021.1 (Polar amino acid transport system permease protein); SDN55051.1 (Polar amino acid transport system permease protein); SDN55088.1 (Polar amino acid transport system ATP-binding protein); SDN66234.1 (Polar amino acid transport system permease protein); SDN66261.1 (Polar amino acid transport system permease protein); SDN66290.1 (Polar amino acid transport system ATP-binding protein); SDN66325.1 (Polar amino acid transport system substrate-binding protein); SDN96195.1 (Polar amino acid transport system substrate-binding protein); SDO06896.1 (Histidine transport system ATP-binding protein/arginine/ornithine tran); SDO06931.1 (Histidine transport system permease protein/arginine/ornithine transpo); SDO06961.1 (Histidine transport system permease protein); SDO06987.1 (Histidine transport system substrate-binding protein/arginine/ornithin); SDO17759.1 (Amino acid ABC transporter ATP-binding protein, PAAT family); SDO17790.1 (General L-amino acid transport system permease protein); SDO17819.1 (General L-amino acid transport system permease protein); SDO17848.1 (General L-amino acid transport system substrate-binding protein); SDO14107.1 (Histidine transport system ATP-binding protein); SDO14128.1 (Histidine transport system permease protein); SDO14157.1 (Histidine transport system permease protein); SDO14170.1 (Histidine transport system substrate-binding protein); SDO33462.1 (Polar amino acid transport system substrate-binding protein); SDO50370.1 (Polar amino acid transport system substrate-binding protein); SDO51087.1 (Amino acid ABC transporter ATP-binding protein, PAAT family); SDO51116.1 (Amino acid ABC transporter substrate-binding protein, PAAT family); SDO51149.1 (Polar amino acid transport system permease protein); SDO51179.1 (Polar amino acid transport system permease protein); SDO83209.1 (Glutamate/aspartate transport system substrate-binding protein); SDO83241.1 (Glutamate/aspartate transport system permease protein); SDO83264.1 (Glutamate/aspartate transport system permease protein); SDO83292.1 (L-glutamate ABC transporter ATP-binding protein); SDO92356.1 (Hypothetical protein); SDP05880.1 (Glutamate/aspartate transport system substrate-binding protein); SDP05653.1 (Amino acid ABC transporter ATP-binding protein, PAAT family); SDP05683.1 (Polar amino acid transport system permease protein); SDP05711.1 (Polar amino acid transport system substrate-binding protein) -> Amino acid ABC transporter, permease protein, 3-TM domain, and Solute-binding protein family 3/N-terminal domain of MltF
SDN09795.1 (Arginine/ornithine transport system substrate-binding protein); SDN09828.1 (L-arginine ABC transporter membrane protein); SDN09853.1 (L-arginine ABC transporter membrane protein); SDN09880.1 (Hypothetical protein); SDN09910.1 (L-arginine ABC transporter ATP-binding protein); SDN25891.1 (Cystine transport system ATP-binding protein); SDN25921.1 (Cystine transport system permease protein); SDN25952.1 (Cystine transport system substrate-binding protein); SDN54985.1 (Polar amino acid transport system substrate-binding protein); SDN55021.1 (Polar amino acid transport system permease protein); SDN55051.1 (Polar amino acid transport system permease protein); SDN55088.1 (Polar amino acid transport system ATP-binding protein); SDN66234.1 (Polar amino acid transport system permease protein); SDN66261.1 (Polar amino acid transport system permease protein); SDN66290.1 (Polar amino acid transport system ATP-binding protein); SDN66325.1 (Polar amino acid transport system substrate-binding protein); SDO06896.1 (Histidine transport system ATP-binding protein/arginine/ornithine tran); SDO06931.1 (Histidine transport system permease protein/arginine/ornithine transpo); SDO06961.1 (Histidine transport system permease protein); SDO06987.1 (Histidine transport system substrate-binding protein/arginine/ornithin); SDO17759.1 (Amino acid ABC transporter ATP-binding protein, PAAT family); SDO17790.1 (General L-amino acid transport system permease protein); SDO17819.1 (General L-amino acid transport system permease protein); SDO17848.1 (General L-amino acid transport system substrate-binding protein); SDO14107.1 (Histidine transport system ATP-binding protein); SDO14128.1 (Histidine transport system permease protein); SDO14157.1 (Histidine transport system permease protein); SDO14170.1 (Histidine transport system substrate-binding protein); SDO51087.1 (Amino acid ABC transporter ATP-binding protein, PAAT family); SDO51116.1 (Amino acid ABC transporter substrate-binding protein, PAAT family); SDO51149.1 (Polar amino acid transport system permease protein); SDO51179.1 (Polar amino acid transport system permease protein); SDO83209.1 (Glutamate/aspartate transport system substrate-binding protein); SDO83241.1 (Glutamate/aspartate transport system permease protein); SDO83264.1 (Glutamate/aspartate transport system permease protein); SDO83292.1 (L-glutamate ABC transporter ATP-binding protein); SDP05880.1 (Glutamate/aspartate transport system substrate-binding protein); SDP05653.1 (Amino acid ABC transporter ATP-binding protein, PAAT family); SDP05683.1 (Polar amino acid transport system permease protein); SDP05711.1 (Polar amino acid transport system substrate-binding protein) -> Amino acid ABC transporter, permease protein, 3-TM domain, and ABC-type amino acid transport system, ATPase component, HisP-type
SDN66234.1 (Polar amino acid transport system permease protein); SDN66261.1 (Polar amino acid transport system permease protein); SDN66290.1 (Polar amino acid transport system ATP-binding protein); SDN66325.1 (Polar amino acid transport system substrate-binding protein); SDO17759.1 (Amino acid ABC transporter ATP-binding protein, PAAT family); SDO17790.1 (General L-amino acid transport system permease protein); SDO17819.1 (General L-amino acid transport system permease protein); SDO17848.1 (General L-amino acid transport system substrate-binding protein); SDO83209.1 (Glutamate/aspartate transport system substrate-binding protein); SDO83241.1 (Glutamate/aspartate transport system permease protein); SDO83264.1 (Glutamate/aspartate transport system permease protein); SDO83292.1 (L-glutamate ABC transporter ATP-binding protein); SDP05880.1 (Glutamate/aspartate transport system substrate-binding protein); SDP05653.1 (Amino acid ABC transporter ATP-binding protein, PAAT family); SDP05683.1 (Polar amino acid transport system permease protein); SDP05711.1 (Polar amino acid transport system substrate-binding protein) -> ABC transporter membrane protein permease protein ArtM/GltK/GlnP/TcyL/YhdX-like, and ABC-type amino acid transport system, ATPase component, HisP-type
SDN66234.1 (Polar amino acid transport system permease protein); SDN66261.1 (Polar amino acid transport system permease protein); SDN66290.1 (Polar amino acid transport system ATP-binding protein); SDN66325.1 (Polar amino acid transport system substrate-binding protein); SDP05880.1 (Glutamate/aspartate transport system substrate-binding protein); SDP05653.1 (Amino acid ABC transporter ATP-binding protein, PAAT family); SDP05683.1 (Polar amino acid transport system permease protein); SDP05711.1 (Polar amino acid transport system substrate-binding protein) -> Mixed, incl. ABC transporter membrane protein permease protein ArtM/GltK/GlnP/TcyL/YhdX-like, and Ionotropic glutamate receptor, C-terminal
SDN07008.1 (NAD(P)-dependent dehydrogenase, short-chain alcohol dehydrogenase fami); SDN36169.1 (Protein of unknown function); SDN65552.1 (NAD(P)-dependent dehydrogenase, short-chain alcohol dehydrogenase fami); SDN69761.1 (Arylsulfatase); SDN63697.1 (Glucose 1-dehydrogenase); SDN88191.1 (3-oxoacyl-[acyl-carrier protein] reductase) -> Mixed, incl. Other glycan degradation, and Arylsulfatase activity
SDN09795.1 (Arginine/ornithine transport system substrate-binding protein); SDN09828.1 (L-arginine ABC transporter membrane protein); SDN09853.1 (L-arginine ABC transporter membrane protein); SDN09880.1 (Hypothetical protein); SDN09910.1 (L-arginine ABC transporter ATP-binding protein); SDN25891.1 (Cystine transport system ATP-binding protein); SDN25921.1 (Cystine transport system permease protein); SDN25952.1 (Cystine transport system substrate-binding protein); SDO06896.1 (Histidine transport system ATP-binding protein/arginine/ornithine tran); SDO06931.1 (Histidine transport system permease protein/arginine/ornithine transpo); SDO06961.1 (Histidine transport system permease protein); SDO06987.1 (Histidine transport system substrate-binding protein/arginine/ornithin); SDO14107.1 (Histidine transport system ATP-binding protein); SDO14128.1 (Histidine transport system permease protein); SDO14157.1 (Histidine transport system permease protein); SDO14170.1 (Histidine transport system substrate-binding protein); SDO51087.1 (Amino acid ABC transporter ATP-binding protein, PAAT family); SDO51116.1 (Amino acid ABC transporter substrate-binding protein, PAAT family); SDO51149.1 (Polar amino acid transport system permease protein); SDO51179.1 (Polar amino acid transport system permease protein) -> Amino acid ABC transporter, permease protein, 3-TM domain, and ABC-type amino acid transport system, ATPase component, HisP-type
